Regulon: LPERR04G18190 targets
Species: Leersia perrieri
Database: PlantRegMap
Method: promoter scan with the factor's binding motif, no further support

Genes with the motif in their promoter (418):
EPlLPEG00000000324, EPlLPEG00000001241, EPlLPEG00000001306, EPlLPEG00000001338, EPlLPEG00000001344, EPlLPEG00000001349, EPlLPEG00000001501, EPlLPEG00000001770, EPlLPEG00000001984, LPERR01G00980, LPERR01G02460, LPERR01G02670, LPERR01G02730, LPERR01G03200, LPERR01G03330, LPERR01G04530, LPERR01G04940, LPERR01G05410, LPERR01G05680, LPERR01G06060, LPERR01G06460, LPERR01G07150, LPERR01G07270, LPERR01G07310, LPERR01G07450,
LPERR01G09120, LPERR01G09810, LPERR01G09910, LPERR01G10970, LPERR01G11230, LPERR01G11850, LPERR01G11880, LPERR01G12270, LPERR01G14750, LPERR01G15690, LPERR01G15700, LPERR01G16130, LPERR01G17020, LPERR01G19220, LPERR01G19340, LPERR01G21980, LPERR01G22820, LPERR01G22830, LPERR01G23940, LPERR01G24390, LPERR01G25820, LPERR01G27200, LPERR01G27630, LPERR01G29910, LPERR01G32780,
LPERR01G39240, LPERR01G39540, LPERR01G39700, LPERR02G00110, LPERR02G01560, LPERR02G02530, LPERR02G03240, LPERR02G03370, LPERR02G03420, LPERR02G05120, LPERR02G05210, LPERR02G05850, LPERR02G05940, LPERR02G06550, LPERR02G08280, LPERR02G09150, LPERR02G11040, LPERR02G11520, LPERR02G12410, LPERR02G13000, LPERR02G14580, LPERR02G14650, LPERR02G15560, LPERR02G15860, LPERR02G15870,
LPERR02G16110, LPERR02G19480, LPERR02G19630, LPERR02G19850, LPERR02G20040, LPERR02G22820, LPERR02G24500, LPERR02G24520, LPERR02G24530, LPERR02G25560, LPERR02G25680, LPERR02G27670, LPERR02G27730, LPERR02G28620, LPERR02G28700, LPERR02G28810, LPERR02G30980, LPERR02G31100, LPERR02G31220, LPERR02G31520, LPERR03G00350, LPERR03G00400, LPERR03G00420, LPERR03G01430, LPERR03G02780,
LPERR03G03200, LPERR03G04080, LPERR03G04210, LPERR03G05130, LPERR03G06200, LPERR03G07000, LPERR03G08800, LPERR03G11500, LPERR03G15690, LPERR03G16400, LPERR03G17400, LPERR03G18510, LPERR03G18690, LPERR03G19520, LPERR03G22450, LPERR03G23850, LPERR03G25240, LPERR03G26260, LPERR03G27850, LPERR03G30070, LPERR03G30540, LPERR03G30900, LPERR03G31270, LPERR03G31650, LPERR03G31950,
LPERR03G32210, LPERR03G32950, LPERR03G32990, LPERR03G33130, LPERR03G33580, LPERR03G33750, LPERR03G34390, LPERR03G35360, LPERR03G35400, LPERR03G35730, LPERR04G00530, LPERR04G02070, LPERR04G02440, LPERR04G03000, LPERR04G03580, LPERR04G03720, LPERR04G03780, LPERR04G04190, LPERR04G05680, LPERR04G05690, LPERR04G05870, LPERR04G06290, LPERR04G06470, LPERR04G06750, LPERR04G07210,
LPERR04G07420, LPERR04G07430, LPERR04G08060, LPERR04G08880, LPERR04G09000, LPERR04G09350, LPERR04G09970, LPERR04G10650, LPERR04G11330, LPERR04G12240, LPERR04G16520, LPERR04G16780, LPERR04G19860, LPERR04G19870, LPERR04G20750, LPERR04G21930, LPERR04G23020, LPERR04G24090, LPERR04G26400, LPERR05G00270, LPERR05G00650, LPERR05G00940, LPERR05G01520, LPERR05G01830, LPERR05G04900,
LPERR05G05270, LPERR05G05860, LPERR05G05970, LPERR05G05990, LPERR05G07270, LPERR05G07590, LPERR05G07650, LPERR05G07710, LPERR05G08300, LPERR05G09860, LPERR05G11460, LPERR05G11860, LPERR05G12580, LPERR05G13100, LPERR05G13930, LPERR05G15270, LPERR05G15850, LPERR05G20270, LPERR05G20370, LPERR05G22130, LPERR05G22770, LPERR05G23370, LPERR05G23710, LPERR05G23950, LPERR06G00590,
LPERR06G00890, LPERR06G01490, LPERR06G03220, LPERR06G03520, LPERR06G03690, LPERR06G05730, LPERR06G05920, LPERR06G06280, LPERR06G06920, LPERR06G07610, LPERR06G08100, LPERR06G08470, LPERR06G09630, LPERR06G11170, LPERR06G11180, LPERR06G11280, LPERR06G12690, LPERR06G13020, LPERR06G13960, LPERR06G15370, LPERR06G15740, LPERR06G15950, LPERR06G17110, LPERR06G17230, LPERR06G18040,
LPERR06G18100, LPERR06G18270, LPERR06G18850, LPERR06G19280, LPERR06G22470, LPERR07G00420, LPERR07G03460, LPERR07G03890, LPERR07G03950, LPERR07G04260, LPERR07G05920, LPERR07G06280, LPERR07G06740, LPERR07G06820, LPERR07G06900, LPERR07G07410, LPERR07G08140, LPERR07G08340, LPERR07G08620, LPERR07G09960, LPERR07G10110, LPERR07G10500, LPERR07G10590, LPERR07G10780, LPERR07G11250,
LPERR07G12430, LPERR07G13310, LPERR07G13500, LPERR07G13630, LPERR07G13770, LPERR07G14720, LPERR07G16200, LPERR07G16650, LPERR07G16720, LPERR07G16870, LPERR07G19000, LPERR07G19020, LPERR07G19120, LPERR07G19420, LPERR07G20930, LPERR07G21210, LPERR07G22440, LPERR07G22740, LPERR07G22860, LPERR07G23640, LPERR07G23660, LPERR08G01240, LPERR08G03710, LPERR08G04110, LPERR08G04250,
LPERR08G04260, LPERR08G06960, LPERR08G07590, LPERR08G09260, LPERR08G09320, LPERR08G09740, LPERR08G10290, LPERR08G10300, LPERR08G10400, LPERR08G10660, LPERR08G11360, LPERR08G11890, LPERR08G12000, LPERR08G13140, LPERR08G13160, LPERR08G15290, LPERR08G15900, LPERR08G15920, LPERR08G16820, LPERR08G16840, LPERR08G16920, LPERR08G17000, LPERR08G17170, LPERR08G17530, LPERR08G18160,
LPERR08G18210, LPERR08G18600, LPERR08G19500, LPERR08G19510, LPERR08G19640, LPERR08G19670, LPERR08G20690, LPERR09G00670, LPERR09G00980, LPERR09G01240, LPERR09G01250, LPERR09G01840, LPERR09G02200, LPERR09G02720, LPERR09G04270, LPERR09G05130, LPERR09G06080, LPERR09G09040, LPERR09G09070, LPERR09G10810, LPERR09G12850, LPERR09G13280, LPERR09G13880, LPERR09G14660, LPERR09G14690,
LPERR09G15640, LPERR10G00620, LPERR10G00750, LPERR10G01010, LPERR10G01280, LPERR10G02410, LPERR10G05220, LPERR10G05740, LPERR10G05970, LPERR10G06380, LPERR10G09360, LPERR10G10650, LPERR10G11800, LPERR10G13230, LPERR10G13610, LPERR10G14800, LPERR10G14990, LPERR10G15310, LPERR11G00520, LPERR11G01020, LPERR11G01100, LPERR11G01780, LPERR11G02280, LPERR11G02960, LPERR11G03570,
LPERR11G03590, LPERR11G03740, LPERR11G03820, LPERR11G04390, LPERR11G05010, LPERR11G05150, LPERR11G05270, LPERR11G05450, LPERR11G05730, LPERR11G06370, LPERR11G06620, LPERR11G06810, LPERR11G07130, LPERR11G08960, LPERR11G10020, LPERR11G10590, LPERR11G11130, LPERR11G11460, LPERR11G12150, LPERR11G12730, LPERR11G12860, LPERR11G14120, LPERR11G14150, LPERR11G15740, LPERR11G16050,
LPERR11G16630, LPERR11G16840, LPERR11G16850, LPERR11G16870, LPERR11G17100, LPERR11G17290, LPERR11G17490, LPERR11G17870, LPERR11G17910, LPERR11G17920, LPERR11G17930, LPERR11G18870, LPERR11G19690, LPERR12G00130, LPERR12G00620, LPERR12G01920, LPERR12G02370, LPERR12G03520, LPERR12G04040, LPERR12G04140, LPERR12G04170, LPERR12G05540, LPERR12G06180, LPERR12G06310, LPERR12G07000,
LPERR12G07050, LPERR12G07790, LPERR12G07830, LPERR12G07960, LPERR12G08180, LPERR12G08250, LPERR12G08620, LPERR12G09430, LPERR12G10120, LPERR12G11290, LPERR12G11880, LPERR12G13400, LPERR12G15010, LPERR12G15540, LPERR12G15970, LPERR12G16670, LPERR12G16690, NCS6
